MapMan bin: Solute transport > primary active transport > P-type ATPase superfamily
Species: Brassica rapa
Database: MapMan bin assignment (PLAZA 5.0)
Identifier: 24.1.2
Parent bin: Solute transport > primary active transport
Child terms with annotated genes: Solute transport > primary active transport > P-type ATPase superfamily > P1 family (14); Solute transport > primary active transport > P-type ATPase superfamily > P2 family (24); Solute transport > primary active transport > P-type ATPase superfamily > P3 family (18); Solute transport > primary active transport > P-type ATPase superfamily > P4 family (28); Solute transport > primary active transport > P-type ATPase superfamily > P5 family (2)

Solute transport > primary active transport > P-type ATPase superfamily > P1 family (14):
BraA01t00161Z BraA01t00457Z BraA01t00696Z BraA01t00747Z BraA01t00748Z BraA03t15002Z BraA03t15008Z BraA06t26228Z BraA06t27561Z BraA07t27963Z BraA09t37018Z BraA09t41089Z BraA10t43108Z BraA10t43959Z

Solute transport > primary active transport > P-type ATPase superfamily > P2 family (24):
BraA01t00776Z, BraA01t01683Z, BraA01t01684Z, BraA01t03350Z, BraA01t03483Z, BraA02t05942Z, BraA03t13362Z, BraA03t14989Z, BraA03t15594Z, BraA04t18627Z, BraA05t21462Z, BraA05t21643Z, BraA05t22810Z, BraA06t23893Z, BraA07t30000Z, BraA08t34237Z, BraA08t34555Z, BraA09t35764Z, BraA09t40473Z, BraA09t41106Z, BraA09t41862Z, BraA09t41956Z, BraA09t41969Z, BraA10t43534Z

Solute transport > primary active transport > P-type ATPase superfamily > P3 family (18):
- BraA10t43562Z
- BraA02t05925Z
- BraA01t00740Z
- BraA09t36858Z
- BraA03t13607Z
- BraA03t15011Z
- BraA07t27970Z
- BraA09t40688Z
- BraA08t33898Z
- BraA06t25374Z
- BraA04t15892Z
- BraA06t26235Z
- BraA07t32008Z
- BraA03t15012Z
- BraA02t09163Z
- BraA09t41019Z
- BraA08t35030Z
- BraA07t30320Z

Solute transport > primary active transport > P-type ATPase superfamily > P4 family (28):
- BraA07t31439Z
- BraA01t03023Z
- BraA06t24049Z
- BraA02t06860Z
- BraA05t20660Z
- BraA09t41852Z
- BraA05t22476Z
- BraA06t27607Z
- BraA07t31104Z
- BraA10t45164Z
- BraA09t39590Z
- BraA07t30358Z
- BraA03t15664Z
- BraA07t29047Z
- BraA08t32058Z
- BraA09t41464Z
- BraA09t41407Z
- BraA06t27182Z
- BraA08t32159Z
- BraA08t32057Z
- BraA03t12933Z
- BraA03t09565Z
- BraA09t37816Z
- BraA07t30813Z
- BraA02t08411Z
- BraA06t27005Z
- BraA07t30054Z
- BraA09t41674Z

Solute transport > primary active transport > P-type ATPase superfamily > P5 family (2):
BraA02t09034Z BraA09t36331Z
